Organism: Rattus norvegicus (translated from human by orthology)
Evidence: text mining, prediction, high-throughput screens or automatic expansion of pathway diagrams; not curated as such by hand

Text-mined or predicted regulation:
Phosphorylation at Tyr784 by Ptp4a3 [NCI-PID]
Phosphorylation at Thr789 by Tgfb1 [RLIMS-P; PMID 19115199]
Phosphorylation at Tyr796 by Src [BEL-Large-Corpus; PMID 11259684]

Target: Itgb1
Identifier: P49134
Protein name: Integrin beta-1